Pentose and glucuronate interconversions in unclassified Clostridiales 4 (metagenomic species pangenome msp_0911)
Subsystem of Gut microbiome atlas model msp_0911, a genome-scale metabolic model of unclassified Clostridiales 4 (metagenomic species pangenome msp_0911). It holds 12 reactions.
The model file names no subsystems; reactions are grouped by the subsystem or pathway that their identifiers have in BiGG, VMH, KEGG or MetaCyc, so a group may be only a fragment of its pathway.

- NADP + Xylose ⇌ NADPH + H+ + D-Xylonolactone in the cytosol. D-xylose:NADP+ 1-oxidoreductase (EC 1.1.1.179), no gene assigned.
- ATP + D-Ribulose → ADP + D-Ribulose5-phosphate in the cytosol. ATP:D-ribulose 5-phosphotransferase (EC 2.7.1.16, 2.7.1.47), no gene assigned.
- NADH + H+ + 2,5-Diketo-3-deoxy-D-gluconate → NAD + 2-keto-3-deoxygluconate in the cytosol. 2-Dehydro-3-deoxy-D-gluconate:NAD+ 5-oxidoreductase (EC 1.1.1.125, 1.1.1.127), no gene assigned.
- ATP + D-Lyxulose → ADP + D-Xylulose5-phosphate in the cytosol. ATP:D-xylulose 5-phosphotransferase (EC 2.7.1.17), no gene assigned.
- L-Arabinose ⇌ L-Ribulose in the cytosol. L-Arabinose ketol-isomerase (EC 5.3.1.4), no gene assigned.
- ATP + L-Ribulose → ADP + L-ribulose-5-phosphate in the cytosol. ATP:L-ribulose 5-phosphotransferase (EC 2.7.1.16), no gene assigned.
- ATP + L-Lyxulose ⇌ ADP + L-Xylulose 1-phosphate in the cytosol. ATP:L-rhamnulose 1-phosphotransferase (EC 2.7.1.5), no gene assigned.
- L-Xylulose 1-phosphate → Glycerone-phosphate + Glycolaldehyde in the cytosol. L-Xylulose 1-phosphate lactaldehyde-lyase (EC 4.1.2.19), no gene assigned.
- CTP + Ribitol 5-phosphate ⇌ PPi + CDP-ribitol in the cytosol. CTP:D-ribitol-5-phosphate cytidylyltransferase (EC 2.7.7.40), no gene assigned.
- D-Mannonate → H2O + 2-keto-3-deoxygluconate in the cytosol. D-mannonate hydro-lyase (EC 4.2.1.8), no gene assigned.
- H2O + Glucuronide → Alcohol + Glucuronate in the cytosol. beta-D-Glucuronoside glucuronosohydrolase (EC 3.2.1.31), no gene assigned.
- Glucuronate ⇌ D-Fructuronate in the cytosol. D-Glucuronate ketol-isomerase (EC 5.3.1.12), no gene assigned.